Organism: Sorghum bicolor
Source: MapMan bin assignment (PLAZA 5.0)

Genes assigned to this bin (4):
- LOC8078663 (BTB/POZ and TAZ domain-containing protein 3)
- LOC8056140 (BTB/POZ and TAZ domain-containing protein 1)
- LOC8056481 (BTB/POZ and TAZ domain-containing protein 1)
- LOC110436100 (BTB/POZ and TAZ domain-containing protein 2-like)

MapMan bin: Protein homeostasis > ubiquitin-proteasome system > ubiquitin-fold protein conjugation > Cullin-based ubiquitylation complexes > CUL3-BTB E3 ubiquitin ligase complexes > BTB/POZ substrate adaptor activities > substate adaptor (BT)
Identifier: 19.2.2.8.2.2.4
Parent bin: Protein homeostasis > ubiquitin-proteasome system > ubiquitin-fold protein conjugation > Cullin-based ubiquitylation complexes > CUL3-BTB E3 ubiquitin ligase complexes > BTB/POZ substrate adaptor activities
